Vitamin B6 metabolism in Shigella flexneri 5a str M90T
Subsystem of AGORA2 Shigella flexneri 5a str M90T, a genome-scale metabolic model of Shigella flexneri 5a str M90T, version 2.01. It holds 13 reactions and 13 genes.

1. Erythrose 4-phosphate dehydrogenase (E4PD), EC 1.2.1.72
   D-Erythrose 4-phosphate + Water + Nicotinamide adenine dinucleotide <-> 4-Phospho-D-erythronate + 2 proton + Nicotinamide adenine dinucleotide - reduced  (cytosol)
   Genes: 1086030.3.1565.peg or 1086030.3.1954.peg
   MetaNetX MNXR1822

2. Erythronate 4-phosphate (4per) dehydrogenase (PERD), EC 1.1.1.290
   4-Phospho-D-erythronate + Nicotinamide adenine dinucleotide <-> proton + Nicotinamide adenine dinucleotide - reduced + 2-Oxo-3-hydroxy-4-phosphobutanoate  (cytosol)
   Genes: 1086030.3.2606_3.peg
   MetaNetX MNXR4160

3. O-Phospho-4-hydroxy-L-threonine:2-oxoglutarate aminotransferase (OHPBAT), EC 2.6.1.52
   L-glutamate + 2-Oxo-3-hydroxy-4-phosphobutanoate <-> 2-Oxoglutarate + O-Phospho-4-hydroxy-L-threonine  (cytosol)
   Genes: 1086030.3.981.peg
   MetaNetX MNXR32039

4. 4-Hydroxy-L-threonine synthase (4HTHRS), EC 4.2.3.1
   Water + O-Phospho-4-hydroxy-L-threonine -> 4-Hydroxy-L-threonine + hydrogenphosphate  (cytosol)
   Genes: Shigella_flexneri_5a_str_M90T__.RAST.CDS.3558
   MetaNetX MNXR239

5. NAD-dependent threonine 4-phosphate dehydrogenase (PHTHRDH), EC 1.1.1.262
   Nicotinamide adenine dinucleotide + O-Phospho-4-hydroxy-L-threonine <-> 2-Amino-3-oxo-4-phosphonooxybutyrate + proton + Nicotinamide adenine dinucleotide - reduced  (cytosol)
   Genes: 1086030.3.49_6.peg
   MetaNetX MNXR85368

6. pyridoxine 5-phosphate synthase (PDX5PSYN), EC 2.6.99.2
   3-Amino-2-oxopropyl phosphate + 1-deoxy-D-xylulose 5-phosphate -> 2 Water + proton + Pyridoxine 5-phosphate + hydrogenphosphate  (cytosol)
   Genes: 1086030.3.2866.peg
   MetaNetX MNXR8716

7. Pyridoxine 5-Phosphate Oxidase (PDX5PO), EC 1.4.3.5
   O2 + Pyridoxine 5-phosphate -> Hydrogen peroxide + Pyridoxal 5-phosphate  (cytosol)
   Genes: 1086030.3.1808.peg
   MetaNetX MNXR4138

8. pyridoxine 5-phosphate oxidase (anaerboic (PDX5PO2), EC 1.4.3.5
   Nicotinamide adenine dinucleotide + Pyridoxine 5-phosphate -> proton + Nicotinamide adenine dinucleotide - reduced + Pyridoxal 5-phosphate  (cytosol)

9. Pyridoxine biosynthesis glutamine amidotransferase (PLPS), EC 2.4.2.-
   Glyceraldehyde 3-phosphate + L-glutamine + D-ribulose 5-phosphate(2-) -> L-glutamate + 3 Water + proton + hydrogenphosphate + Pyridoxal 5-phosphate  (cytosol)
   MetaNetX MNXR79873

10. Pyridoxamine Kinase (PYDAMK), EC 2.7.1.35
   ATP + Pyridoxamine -> ADP + proton + Pyridoxamine 5-phosphate  (cytosol)
   Genes: Shigella_flexneri_5a_str_M90T__.RAST.CDS.738 or Shigella_flexneri_5a_str_M90T__.RAST.CDS.1661
   Rhea 25107; KEGG R02493; MetaNetX MNXR103357

11. Pyridoxamine 5-Phosphate Oxidase (PYAM5POr), EC 1.4.3.5
   Water + O2 + Pyridoxamine 5-phosphate -> Hydrogen peroxide + Ammonium + Pyridoxal 5-phosphate  (cytosol)
   Genes: Shigella_flexneri_5a_str_M90T__.RAST.CDS.1659
   MetaNetX MNXR84084

12. Pyridoxal Kinase (PYDXK), EC 2.7.1.35
   ATP + Pyridoxal -> ADP + proton + Pyridoxal 5-phosphate  (cytosol)
   Genes: 1086030.3.1806_11.peg or 1086030.3.2689_11.peg
   Rhea 10227; KEGG R00174; MetaNetX MNXR103361

13. Pyridoxine Kinase (PYDXNK), EC 2.7.1.35
   ATP + Pyridoxine -> ADP + proton + Pyridoxine 5-phosphate  (cytosol)
   Genes: Shigella_flexneri_5a_str_M90T__.RAST.CDS.738 or Shigella_flexneri_5a_str_M90T__.RAST.CDS.1661
   Rhea 25111; KEGG R01909; MetaNetX MNXR103362

Genes: Shigella_flexneri_5a_str_M90T__.RAST.CDS.3558, 1086030.3.1565.peg, 1086030.3.1954.peg, 1086030.3.981.peg, 1086030.3.1808.peg, 1086030.3.2866.peg, 1086030.3.2606_3.peg, 1086030.3.49_6.peg, Shigella_flexneri_5a_str_M90T__.RAST.CDS.1659, Shigella_flexneri_5a_str_M90T__.RAST.CDS.738, Shigella_flexneri_5a_str_M90T__.RAST.CDS.1661, 1086030.3.1806_11.peg, 1086030.3.2689_11.peg